Organism: Zea mays
Source: MapMan bin assignment (PLAZA 5.0)

Genes assigned to this bin (1):
- LOC100273149 (uncharacterized LOC100273149)

MapMan bin: RNA biosynthesis > RNA polymerase II-dependent transcription > transcription co-activation > SAGA complex > HAT histone acetyltransferase module > component SGF29
Identifier: 15.3.4.3.1.4
Parent bin: RNA biosynthesis > RNA polymerase II-dependent transcription > transcription co-activation > SAGA complex > HAT histone acetyltransferase module
